LPS core biosynthesis in Micromonospora marina

Class: Bacterial outer membrane biogenesis. Proteins placed by automatic annotation (unreviewed entries).

Member: D-glycero-beta-D-manno-heptose 1-phosphate adenylyltransferase (EC 2.7.7.70). Genes: GA0070215_107183 (A0A1C4XIY3)
  D-glycero-beta-D-manno-heptose 1-phosphate + ATP + H(+) = ADP-D-glycero-beta-D-manno-heptose + diphosphate [RHEA:27465]
